Pathway: Quorum sensing - Spiroplasma phoeniceum
KEGG pathway sphh02024
Organism: Spiroplasma phoeniceum (Prokaryotes > Bacteria > Mycoplasmatota > Spiroplasma)
The steps and any description are KEGG's general ones. This genome's genes are matched to them by orthology.
Class: Cellular Processes > Cellular community - prokaryotes

## Genes
SDAV_001344: oligopeptide ABC transporter substrate-binding protein [K15580]
SDAV_001348: oligopeptide ABC transporter permease [K15581]
SDAV_001347: oligopeptide ABC transporter permease [K15582]
SDAV_001346: oligopeptide ABC transporter ATP-binding protein [K15583]
SDAV_001345: oligopeptide ABC transporter ATP-binding protein [K10823]
SDAV_002244: putative inner membrane protein translocase component YidC [K03217]
SDAV_001514: bifunctional preprotein translocase subunit SecD/SecF [K12257]
SDAV_001085: preprotein translocase subunit SecG [K03075]
SDAV_00825: preprotein translocase subunit SecY [K03076]
SDAV_00936: preprotein translocase subunit SecA [K03070; EC 7.4.2.8]
SDAV_001012: cell division protein FtsY [K03110]
SDAV_00580: signal recognition particle [K03106; EC 3.6.5.4]
